Organism: Sorghum bicolor

Inferred computationally, by protein orthology, from the curated rice pathway; names of forms and residue numbers follow that pathway's proteins.

Steps in order:

Step 1. Arginine decarboxylase
Reaction: L-Arg → CO2 + AGM
Location: cytosol
Catalyst: LOC8068388, arginine decarboxylase activity (EC 4.1.1.19)
Where:
  L-Arg = L-argininium(1+)
  AGM = agmatinium(2+)
Leads to: step 2

Step 2. Agmatine deiminase
Reaction: AGM + H2O → NH3 + N-Carbamoylputrescine
Location: cytosol
Catalyst: LOC8073557, agmatine deiminase activity (EC 3.5.3.12)
Leads to: step 3

Step 3. N-carbamoylputrescine amidase
Reaction: N-Carbamoylputrescine + H2O → Putrescine + CO2 + NH3
Location: cytosol
Catalyst: LOC8059630, N-carbamoylputrescine amidase activity (EC 3.5.1.53)
Where:
  Putrescine = 1,4-butanediammonium
Leads on, in another pathway, to: Spermidine synthase

Members (3): LOC8059630, LOC8068388, LOC8073557

Pathway: Putrescine biosynthesis II
Plant Reactome R-SBI-1119304; GO: obsolete putrescine biosynthetic process from arginine (GO:0033388)

Part of: Amine and polyamine biosynthesis